Malonyl-CoA biosynthesis in Azorhizobium caulinodans ORS 571

Class: Lipid metabolism. Proteins placed by automatic annotation (unreviewed entries).

Sub-pathway: malonyl-CoA from acetyl-CoA
Step 1 of 1: biotin carboxylase (EC 6.3.4.14). Genes: AZC_3075 (A8IBI4)
  N(6)-biotinyl-L-lysyl-[protein] + hydrogencarbonate + ATP = N(6)-carboxybiotinyl-L-lysyl-[protein] + ADP + phosphate + H(+) [RHEA:13501]
